One subsystem of AGORA2 Helicobacter pylori 26695, a genome-scale metabolic model of Helicobacter pylori 26695, version 2.01: 224 reactions.
Reactions are grouped by the subsystem they have in other AGORA2 strains.

reaction | equation | compartment | EC | gene rule | PMID
4-Aminobenzoate diffusion extracellular to periplasm | 4-Aminobenzoate [extracellular] ⇌ 4-Aminobenzoate [periplasm] | several | - | - | -
acetoacetate diffusion extracellular to periplasm | Acetoacetate [extracellular] ⇌ Acetoacetate [periplasm] | several | - | - | -
Acetoacetate Transport via Proton Symport, periplasmatic | Acetoacetate [periplasm] + H+ [periplasm] ⇌ Acetoacetate [cytoplasm] + H+ [cytoplasm] | several | - | - | -
acetate diffusion extracellular to periplasm | Acetate [extracellular] ⇌ Acetate [periplasm] | several | - | - | -
acetate transporter, periplasmatic | Acetate [periplasm] ⇌ Acetate [cytoplasm] | several | - | - | -
Adenine diffusion extracellular to periplasm | Adenine [extracellular] ⇌ Adenine [periplasm] | several | - | - | -
Adenosine diffusion extracellular to periplasm | Adenosine [extracellular] ⇌ Adenosine [periplasm] | several | - | - | -
Adenosine Transport Cnt3, periplasmatic | Adenosine [periplasm] + H+ [periplasm] ⇌ Adenosine [cytoplasm] + H+ [cytoplasm] | several | - | - | -
Adenosylcobalamin diffusion extracellular to periplasm | Adenosylcobalamin [extracellular] ⇌ Adenosylcobalamin [periplasm] | several | - | - | -
Adenosylcobalamin transport via ABC system, periplasmatic | Adenosylcobalamin [periplasm] + ATP [cytoplasm] + H2O [cytoplasm] → Adenosylcobalamin [cytoplasm] + ADP [cytoplasm] + H+ [cytoplasm] + phosphate [cytoplasm] | several | - | - | -
2-Oxoglutarate diffusion extracellular to periplasm | 2-Oxoglutarate [extracellular] ⇌ 2-Oxoglutarate [periplasm] | several | - | - | -
2-oxoglutarate reversible transport via symport, periplasmatic | 2-Oxoglutarate [periplasm] + H+ [periplasm] ⇌ 2-Oxoglutarate [cytoplasm] + H+ [cytoplasm] | several | - | - | -
L-alanyl-L-aspartate diffusion extracellular to periplasm | L-alanyl-L-aspartate [extracellular] ⇌ L-alanyl-L-aspartate [periplasm] | several | - | - | -
L-alanyl-L-aspartate transport via ABC system, periplasmatic | L-alanyl-L-aspartate [periplasm] + ATP [cytoplasm] + H2O [cytoplasm] → ADP [cytoplasm] + L-alanyl-L-aspartate [cytoplasm] + H+ [cytoplasm] + phosphate [cytoplasm] | several | - | - | -
L-alanyl-L-glutamine diffusion extracellular to periplasm | L-alanyl-L-glutamine [extracellular] ⇌ L-alanyl-L-glutamine [periplasm] | several | - | - | -
L-alanyl-L-glutamine transport via ABC system, periplasmatic | L-alanyl-L-glutamine [periplasm] + ATP [cytoplasm] + H2O [cytoplasm] → ADP [cytoplasm] + L-alanyl-L-glutamine [cytoplasm] + H+ [cytoplasm] + phosphate [cytoplasm] | several | - | - | -
L-alanyl-L-glutamate diffusion extracellular to periplasm | L-alanyl-L-glutamate [extracellular] ⇌ L-alanyl-L-glutamate [periplasm] | several | - | - | -
L-alanyl-L-glutamate transport via ABC system, periplasmatic | L-alanyl-L-glutamate [periplasm] + ATP [cytoplasm] + H2O [cytoplasm] → ADP [cytoplasm] + L-alanyl-L-glutamate [cytoplasm] + H+ [cytoplasm] + phosphate [cytoplasm] | several | - | - | -
L-alanylglycine diffusion extracellular to periplasm | L-alanylglycine [extracellular] ⇌ L-alanylglycine [periplasm] | several | - | - | -
L-alanylglycine transport via ABC system, periplasmatic | L-alanylglycine [periplasm] + ATP [cytoplasm] + H2O [cytoplasm] → ADP [cytoplasm] + L-alanylglycine [cytoplasm] + H+ [cytoplasm] + phosphate [cytoplasm] | several | - | - | -
L-alanyl-L-histidine diffusion extracellular to periplasm | L-alanyl-L-histidine [extracellular] ⇌ L-alanyl-L-histidine [periplasm] | several | - | - | -
L-alanyl-L-histidine transport via ABC system, periplasmatic | L-alanyl-L-histidine [periplasm] + ATP [cytoplasm] + H2O [cytoplasm] → ADP [cytoplasm] + L-alanyl-L-histidine [cytoplasm] + H+ [cytoplasm] + phosphate [cytoplasm] | several | - | - | -
L-alanyl-L-leucine diffusion extracellular to periplasm | L-alanyl-L-leucine [extracellular] ⇌ L-alanyl-L-leucine [periplasm] | several | - | - | -
L-alanyl-L-leucine transport via ABC system, periplasmatic | L-alanyl-L-leucine [periplasm] + ATP [cytoplasm] + H2O [cytoplasm] → ADP [cytoplasm] + L-alanyl-L-leucine [cytoplasm] + H+ [cytoplasm] + phosphate [cytoplasm] | several | - | - | -
L-alanyl-L-threonine diffusion extracellular to periplasm | L-alanyl-L-threonine [extracellular] ⇌ L-alanyl-L-threonine [periplasm] | several | - | - | -
L-alanyl-L-threonine transport via ABC system, periplasmatic | L-alanyl-L-threonine [periplasm] + ATP [cytoplasm] + H2O [cytoplasm] → ADP [cytoplasm] + L-alanyl-L-threonine [cytoplasm] + H+ [cytoplasm] + phosphate [cytoplasm] | several | - | - | -
L-alanine diffusion extracellular to periplasm | L-alanine [extracellular] ⇌ L-alanine [periplasm] | several | - | - | -
L-Alanine Reversible Transport via Proton Symport, periplasmatic | L-alanine [periplasm] + H+ [periplasm] ⇌ L-alanine [cytoplasm] + H+ [cytoplasm] | several | - | - | -
L-arginine diffusion extracellular to periplasm | L-arginine [extracellular] ⇌ L-arginine [periplasm] | several | - | - | -
L-arganine reversible transport via proton symport, periplasmatic | L-arginine [periplasm] + H+ [periplasm] ⇌ L-arginine [cytoplasm] + H+ [cytoplasm] | several | - | - | -
L-asparagine diffusion extracellular to periplasm | L-asparagine [extracellular] ⇌ L-asparagine [periplasm] | several | - | - | -
L-asparagine reversible transport via proton symport, periplasmatic | L-asparagine [periplasm] + H+ [periplasm] ⇌ L-asparagine [cytoplasm] + H+ [cytoplasm] | several | - | - | -
L-aspartate diffusion extracellular to periplasm | L-aspartate [extracellular] ⇌ L-aspartate [periplasm] | several | - | - | -
L-aspartate reversible transport via proton symport, periplasmatic | L-aspartate [periplasm] + H+ [periplasm] ⇌ L-aspartate [cytoplasm] + H+ [cytoplasm] | several | - | - | -
Biotin diffusion extracellular to periplasm | Biotin [extracellular] ⇌ Biotin [periplasm] | several | - | - | -
butyrate diffusion extracellular to periplasm | Butyrate [extracellular] ⇌ Butyrate [periplasm] | several | - | - | -
Butyrate transport via proton symport, periplasmatic | Butyrate [periplasm] + H+ [periplasm] → Butyrate [cytoplasm] + H+ [cytoplasm] | several | - | - | -
Benzamide transport via proton symport, periplasm | Benzamide [periplasm] + H+ [periplasm] ⇌ Benzamide [cytoplasm] + H+ [cytoplasm] | several | - | - | -
beta-glucuronidase reaction product export Benzoate, periplasmatic | benzoate [cytoplasm] → benzoate [periplasm] | several | - | - | -
benzoate diffusion extracellular to periplasm | benzoate [extracellular] ⇌ benzoate [periplasm] | several | - | - | -
calcium(2+) diffusion extracellular to periplasm | calcium(2+) [extracellular] ⇌ calcium(2+) [periplasm] | several | 3.6.3.8 | - | -
calcium transport via ABC system, periplasmatic | ATP [cytoplasm] + calcium(2+) [periplasm] + H2O [cytoplasm] → ADP [cytoplasm] + calcium(2+) [cytoplasm] + H+ [cytoplasm] + phosphate [cytoplasm] | several | 3.6.3, 3.6.3.8 | - | -
cadmium transport out via ABC system, periplasmatic | ATP [cytoplasm] + Cadmium [cytoplasm] + H2O [cytoplasm] → ADP [cytoplasm] + Cadmium [periplasm] + H+ [cytoplasm] + phosphate [cytoplasm] | several | - | - | -
Cadmium diffusion extracellular to periplasm | Cadmium [extracellular] ⇌ Cadmium [periplasm] | several | - | - | -
L-cysteinylglycine diffusion extracellular to periplasm | L-cysteinylglycine [extracellular] ⇌ L-cysteinylglycine [periplasm] | several | - | - | -
L-cysteinylglycine transport via ABC system, periplasmatic | ATP [cytoplasm] + L-cysteinylglycine [periplasm] + H2O [cytoplasm] → ADP [cytoplasm] + L-cysteinylglycine [cytoplasm] + H+ [cytoplasm] + phosphate [cytoplasm] | several | - | - | -
Chloride diffusion extracellular to periplasm | Chloride [extracellular] ⇌ Chloride [periplasm] | several | - | - | -
Major Facilitator(MFS) TCDB:2.A.1.14.6, periplasmatic | Chloride [periplasm] ⇌ Chloride [cytoplasm] | several | - | - | -
carbon dioxide diffusion extracellular to periplasm | CO2 [extracellular] ⇌ CO2 [periplasm] | several | - | - | -
CO2 Transporter via Diffusion, periplasmatic | CO2 [periplasm] ⇌ CO2 [cytoplasm] | several | - | - | -
Co2+ diffusion extracellular to periplasm | Co2+ [extracellular] ⇌ Co2+ [periplasm] | several | - | - | -
cobalt transport in/out via permease (no H+), periplasmatic | Co2+ [cytoplasm] ⇌ Co2+ [periplasm] | several | - | - | -
Cu2+ diffusion extracellular to periplasm | Cu2+ [extracellular] ⇌ Cu2+ [periplasm] | several | - | - | -
Copper transport via ABC system, periplasmatic | ATP [cytoplasm] + Cu2+ [periplasm] + H2O [cytoplasm] → ADP [cytoplasm] + Cu2+ [cytoplasm] + H+ [cytoplasm] + phosphate [cytoplasm] | several | - | - | -
Copper export via ATPase, periplasmatic | ATP [cytoplasm] + Cu2+ [cytoplasm] + H2O [cytoplasm] → ADP [cytoplasm] + Cu2+ [periplasm] + H+ [cytoplasm] + phosphate [cytoplasm] | several | - | - | -
L-cysteine diffusion extracellular to periplasm | L-cysteine [extracellular] ⇌ L-cysteine [periplasm] | several | - | - | -
L-cysteine reversible transport via proton symport, periplasmatic | L-cysteine [periplasm] + H+ [periplasm] ⇌ L-cysteine [cytoplasm] + H+ [cytoplasm] | several | - | - | -
Cytidine diffusion extracellular to periplasm | Cytidine [extracellular] ⇌ Cytidine [periplasm] | several | - | - | -
Cytidine Transport in via Proton Symport, Reversible, periplasmatic | Cytidine [periplasm] + H+ [periplasm] ⇌ Cytidine [cytoplasm] + H+ [cytoplasm] | several | - | - | -
2-deoxyadenosine diffusion extracellular to periplasm | 2-deoxyadenosine [extracellular] ⇌ 2-deoxyadenosine [periplasm] | several | - | - | -
deoxyadenosine transport in via proton symport reversible, periplasmatic | 2-deoxyadenosine [periplasm] + H+ [periplasm] ⇌ 2-deoxyadenosine [cytoplasm] + H+ [cytoplasm] | several | - | - | -
Deoxycytidine diffusion extracellular to periplasm | Deoxycytidine [extracellular] ⇌ Deoxycytidine [periplasm] | several | - | - | -
deoxycytidine transport in via proton symport reversible, periplasmatic | Deoxycytidine [periplasm] + H+ [periplasm] ⇌ Deoxycytidine [cytoplasm] + H+ [cytoplasm] | several | - | - | -
Deoxyguanosine diffusion extracellular to periplasm | Deoxyguanosine [extracellular] ⇌ Deoxyguanosine [periplasm] | several | - | - | -
deoxyguanosine transport in via proton symport, periplasmatic | Deoxyguanosine [periplasm] + H+ [periplasm] → Deoxyguanosine [cytoplasm] + H+ [cytoplasm] | several | - | - | -
Deoxyinosine diffusion extracellular to periplasm | Deoxyinosine [extracellular] ⇌ Deoxyinosine [periplasm] | several | - | - | -
deoxyinosine transport in via proton symport, periplasmatic | Deoxyinosine [periplasm] + H+ [periplasm] → Deoxyinosine [cytoplasm] + H+ [cytoplasm] | several | - | - | -
Deoxyuridine diffusion extracellular to periplasm | Deoxyuridine [extracellular] ⇌ Deoxyuridine [periplasm] | several | - | - | -
deoxyuridine transport in via proton symport, periplasmatic | Deoxyuridine [periplasm] + H+ [periplasm] → Deoxyuridine [cytoplasm] + H+ [cytoplasm] | several | - | - | -
Fe2+ diffusion extracellular to periplasm | Fe2+ [extracellular] ⇌ Fe2+ [periplasm] | several | - | - | -
iron (II) transport via ABC system, periplasmatic | ATP [cytoplasm] + Fe2+ [periplasm] + H2O [cytoplasm] → ADP [cytoplasm] + Fe2+ [cytoplasm] + H+ [cytoplasm] + phosphate [cytoplasm] | several | - | - | -
Fe3+ diffusion extracellular to periplasm | Fe3+ [extracellular] ⇌ Fe3+ [periplasm] | several | - | - | -
iron (III) transport via ABC system, periplasmatic | ATP [cytoplasm] + Fe3+ [periplasm] + H2O [cytoplasm] → ADP [cytoplasm] + Fe3+ [cytoplasm] + H+ [cytoplasm] + phosphate [cytoplasm] | several | 3.6.3.30 | - | -
Folate diffusion extracellular to periplasm | Folate [extracellular] ⇌ Folate [periplasm] | several | - | - | -
Folate transport via ECF transporter, periplasmatic | ATP [cytoplasm] + Folate [periplasm] + H2O [cytoplasm] → ADP [cytoplasm] + Folate [cytoplasm] + H+ [cytoplasm] + phosphate [cytoplasm] | several | - | - | -
Formate diffusion extracellular to periplasm | Formate [extracellular] ⇌ Formate [periplasm] | several | - | - | -
Fumarate diffusion extracellular to periplasm | Fumarate [extracellular] ⇌ Fumarate [periplasm] | several | - | - | -
fumarate reversible transport via symport, periplasmatic | Fumarate [periplasm] + H+ [periplasm] ⇌ Fumarate [cytoplasm] + H+ [cytoplasm] | several | - | - | -
D-Galactose diffusion extracellular to periplasm | D-Galactose [extracellular] ⇌ D-Galactose [periplasm] | several | - | - | -
D-Galactose Transport via Proton Symport, periplasmatic | D-Galactose [periplasm] + 2 H+ [periplasm] ⇌ D-Galactose [cytoplasm] + 2 H+ [cytoplasm] | several | - | - | -
D-gluconate diffusion extracellular to periplasm | D-gluconate [extracellular] ⇌ D-gluconate [periplasm] | several | - | - | -
D-gluconate transport via proton symport, reversible, periplasmatic | D-gluconate [periplasm] + H+ [periplasm] ⇌ D-gluconate [cytoplasm] + H+ [cytoplasm] | several | - | - | -
D-glucose diffusion extracellular to periplasm | D-glucose [extracellular] ⇌ D-glucose [periplasm] | several | - | - | -
D-glucose transport via ABC system, periplasmatic | ATP [cytoplasm] + D-glucose [periplasm] + H2O [cytoplasm] → ADP [cytoplasm] + D-glucose [cytoplasm] + H+ [cytoplasm] + phosphate [cytoplasm] | several | 3.6.3.17 | - | -
D-glucose transport in via proton symport, periplasmatic | D-glucose [periplasm] + H+ [periplasm] → D-glucose [cytoplasm] + H+ [cytoplasm] | several | - | - | -
L-glutamate diffusion extracellular to periplasm | L-glutamate [extracellular] ⇌ L-glutamate [periplasm] | several | - | - | -
L-glutamate transport via proton symport, reversible, periplasmatic | L-glutamate [periplasm] + H+ [periplasm] ⇌ L-glutamate [cytoplasm] + H+ [cytoplasm] | several | - | - | -
Na+/glutamate symport (reversible), periplasmatic | L-glutamate [periplasm] + Sodium [periplasm] ⇌ L-glutamate [cytoplasm] + Sodium [cytoplasm] | several | - | - | -
Glycyl-L-asparagine diffusion extracellular to periplasm | Glycyl-L-asparagine [extracellular] ⇌ Glycyl-L-asparagine [periplasm] | several | - | - | -
Glycyl-L-asparagine transport via ABC system, periplasmatic | ATP [cytoplasm] + Glycyl-L-asparagine [periplasm] + H2O [cytoplasm] → ADP [cytoplasm] + Glycyl-L-asparagine [cytoplasm] + H+ [cytoplasm] + phosphate [cytoplasm] | several | - | - | -
Glycyl-L-aspartate diffusion extracellular to periplasm | Glycyl-L-aspartate [extracellular] ⇌ Glycyl-L-aspartate [periplasm] | several | - | - | -
Glycyl-L-aspartate transport via ABC system, periplasmatic | ATP [cytoplasm] + Glycyl-L-aspartate [periplasm] + H2O [cytoplasm] → ADP [cytoplasm] + Glycyl-L-aspartate [cytoplasm] + H+ [cytoplasm] + phosphate [cytoplasm] | several | - | - | -
glycine betaine diffusion extracellular to periplasm | glycine betaine [extracellular] ⇌ glycine betaine [periplasm] | several | - | - | -
Glycine betaine transport via ABC system, periplasmatic | ATP [cytoplasm] + glycine betaine [periplasm] + H2O [cytoplasm] → ADP [cytoplasm] + glycine betaine [cytoplasm] + H+ [cytoplasm] + phosphate [cytoplasm] | several | - | - | -
Gly-Cys diffusion extracellular to periplasm | Gly-Cys [extracellular] ⇌ Gly-Cys [periplasm] | several | - | - | -
Gly-Cys ABC transporter, periplasmatic | ATP [cytoplasm] + Gly-Cys [periplasm] + H2O [cytoplasm] → ADP [cytoplasm] + Gly-Cys [cytoplasm] + H+ [cytoplasm] + phosphate [cytoplasm] | several | - | - | -
Glycerol diffusion extracellular to periplasm | Glycerol [extracellular] ⇌ Glycerol [periplasm] | several | - | - | -
Glycerol Transport via Channel, periplasmatic | Glycerol [cytoplasm] ⇌ Glycerol [periplasm] | several | - | - | -
Glycyl-L-glutamine diffusion extracellular to periplasm | Glycyl-L-glutamine [extracellular] ⇌ Glycyl-L-glutamine [periplasm] | several | - | - | -
Glycyl-L-glutamine transport via ABC system, periplasmatic | ATP [cytoplasm] + Glycyl-L-glutamine [periplasm] + H2O [cytoplasm] → ADP [cytoplasm] + Glycyl-L-glutamine [cytoplasm] + H+ [cytoplasm] + phosphate [cytoplasm] | several | - | - | -
Glycyl-L-glutamate diffusion extracellular to periplasm | Glycyl-L-glutamate [extracellular] ⇌ Glycyl-L-glutamate [periplasm] | several | - | - | -
Glycyl-L-glutamate transport via ABC system, periplasmatic | ATP [cytoplasm] + Glycyl-L-glutamate [periplasm] + H2O [cytoplasm] → ADP [cytoplasm] + Glycyl-L-glutamate [cytoplasm] + H+ [cytoplasm] + phosphate [cytoplasm] | several | - | - | -
Glycylleucine diffusion extracellular to periplasm | Glycylleucine [extracellular] ⇌ Glycylleucine [periplasm] | several | - | - | -
Transport of Glycylleucine by the Apical Pept1 Amino Acid Transporters, periplasmatic | Glycylleucine [periplasm] + H+ [periplasm] → Glycylleucine [cytoplasm] + H+ [cytoplasm] | several | - | - | -
Glycyl-L-methionine diffusion extracellular to periplasm | Glycyl-L-methionine [extracellular] ⇌ Glycyl-L-methionine [periplasm] | several | - | - | -
Glycyl-L-methionine transport via ABC system, periplasmatic | ATP [cytoplasm] + Glycyl-L-methionine [periplasm] + H2O [cytoplasm] → ADP [cytoplasm] + Glycyl-L-methionine [cytoplasm] + H+ [cytoplasm] + phosphate [cytoplasm] | several | - | - | -
Glycylphenylalanine diffusion extracellular to periplasm | Glycylphenylalanine [extracellular] ⇌ Glycylphenylalanine [periplasm] | several | - | - | -
Glycyl-L-phenylalanine transport via ABC system, periplasmatic | ATP [cytoplasm] + Glycylphenylalanine [periplasm] + H2O [cytoplasm] → ADP [cytoplasm] + Glycylphenylalanine [cytoplasm] + H+ [cytoplasm] + phosphate [cytoplasm] | several | - | - | -
Glycylproline diffusion extracellular to periplasm | Glycylproline [extracellular] ⇌ Glycylproline [periplasm] | several | - | - | -
Glycyl-L-proline transport via ABC system, periplasmatic | ATP [cytoplasm] + Glycylproline [periplasm] + H2O [cytoplasm] → ADP [cytoplasm] + Glycylproline [cytoplasm] + H+ [cytoplasm] + phosphate [cytoplasm] | several | - | - | -
Glycyl-L-tyrosine diffusion extracellular to periplasm | Glycyl-L-tyrosine [extracellular] ⇌ Glycyl-L-tyrosine [periplasm] | several | - | - | -
Glycyl-L-tyrosine transport via ABC system, periplasmatic | ATP [cytoplasm] + Glycyl-L-tyrosine [periplasm] + H2O [cytoplasm] → ADP [cytoplasm] + Glycyl-L-tyrosine [cytoplasm] + H+ [cytoplasm] + phosphate [cytoplasm] | several | - | - | -
Glycine diffusion extracellular to periplasm | Glycine [extracellular] ⇌ Glycine [periplasm] | several | - | - | -
Glycine Reversible Transport via Proton Symport, periplasmatic | Glycine [periplasm] + H+ [periplasm] ⇌ Glycine [cytoplasm] + H+ [cytoplasm] | several | - | - | -
Guanine diffusion extracellular to periplasm | Guanine [extracellular] ⇌ Guanine [periplasm] | several | - | - | -
guanine transport in via proton symport, periplasmatic | Guanine [periplasm] + H+ [periplasm] → Guanine [cytoplasm] + H+ [cytoplasm] | several | - | - | -
Water diffusion extracellular to periplasm | H2O [extracellular] ⇌ H2O [periplasm] | several | - | - | -
H2O Transport via Diffusion, periplasmatic | H2O [periplasm] ⇌ H2O [cytoplasm] | several | - | - | -
Hydrogen sulfide diffusion extracellular to periplasm | Hydrogen sulfide [extracellular] ⇌ Hydrogen sulfide [periplasm] | several | - | - | -
h2s transport (diffusion), periplasmatic | Hydrogen sulfide [periplasm] ⇌ Hydrogen sulfide [cytoplasm] | several | - | - | -
Mercury (Hg+2) ABC transporter, periplasmatic | ATP [cytoplasm] + H2O [cytoplasm] + Hg2+ [cytoplasm] → ADP [cytoplasm] + H+ [cytoplasm] + Hg2+ [periplasm] + phosphate [cytoplasm] | several | - | - | -
Hg2+ diffusion extracellular to periplasm | Hg2+ [extracellular] ⇌ Hg2+ [periplasm] | several | - | - | -
L-histidine diffusion extracellular to periplasm | L-histidine [extracellular] ⇌ L-histidine [periplasm] | several | - | - | -
L-histidine reversible transport via proton symport, periplasmatic | H+ [periplasm] + L-histidine [periplasm] ⇌ H+ [cytoplasm] + L-histidine [cytoplasm] | several | - | - | -
Hypoxanthine diffusion extracellular to periplasm | Hypoxanthine [extracellular] ⇌ Hypoxanthine [periplasm] | several | - | - | -
proton diffusion extracellular to periplasm | H+ [extracellular] ⇌ H+ [periplasm] | several | - | - | -
L-isoleucine diffusion extracellular to periplasm | L-isoleucine [extracellular] ⇌ L-isoleucine [periplasm] | several | - | - | -
L-isoleucine reversible transport via proton symport, periplasmatic | H+ [periplasm] + L-isoleucine [periplasm] ⇌ H+ [cytoplasm] + L-isoleucine [cytoplasm] | several | - | - | -
Inosine diffusion extracellular to periplasm | Inosine [extracellular] ⇌ Inosine [periplasm] | several | - | - | -
Inosine Transport in via Proton Symport, Reversible, periplasmatic | H+ [periplasm] + Inosine [periplasm] ⇌ H+ [cytoplasm] + Inosine [cytoplasm] | several | - | - | -
potassium diffusion extracellular to periplasm | potassium [extracellular] ⇌ potassium [periplasm] | several | - | - | -
potassium transport via uniport reversible (facilitated diffusion), periplasmatic | potassium [periplasm] ⇌ potassium [cytoplasm] | several | - | - | -
L-lactate diffusion extracellular to periplasm | L-lactate [extracellular] ⇌ L-lactate [periplasm] | several | - | - | -
L-Lactate Reversible Transport via Proton Symport, periplasmatic | H+ [periplasm] + L-lactate [periplasm] ⇌ H+ [cytoplasm] + L-lactate [cytoplasm] | several | - | - | -
L-leucine diffusion extracellular to periplasm | L-leucine [extracellular] ⇌ L-leucine [periplasm] | several | - | - | -
L-leucine reversible transport via proton symport, periplasmatic | H+ [periplasm] + L-leucine [periplasm] ⇌ H+ [cytoplasm] + L-leucine [cytoplasm] | several | - | - | -
L-lysine diffusion extracellular to periplasm | L-lysine [extracellular] ⇌ L-lysine [periplasm] | several | - | - | -
L-lysine transport out via proton antiport (cytoplasm to extracellular), periplasmatic | H+ [periplasm] + L-lysine [cytoplasm] → H+ [cytoplasm] + L-lysine [periplasm] | several | - | - | -
(S)-malate(2-) diffusion extracellular to periplasm | L-malate [extracellular] ⇌ L-malate [periplasm] | several | - | - | -
na1[c]/malate symporter, periplasmatic | L-malate [periplasm] + Sodium [periplasm] ⇌ L-malate [cytoplasm] + Sodium [cytoplasm] | several | - | - | -
L malate transport in via proton symport, periplasmatic | H+ [periplasm] + L-malate [periplasm] → H+ [cytoplasm] + L-malate [cytoplasm] | several | - | - | -
L-methionyl-L-alanine diffusion extracellular to periplasm | L-methionyl-L-alanine [extracellular] ⇌ L-methionyl-L-alanine [periplasm] | several | - | - | -
L-methionyl-L-alanine transport via ABC system, periplasmatic | ATP [cytoplasm] + H2O [cytoplasm] + L-methionyl-L-alanine [periplasm] → ADP [cytoplasm] + H+ [cytoplasm] + L-methionyl-L-alanine [cytoplasm] + phosphate [cytoplasm] | several | - | - | -
L-methionine-R-sulfoxide diffusion extracellular to periplasm | L-methionine-R-sulfoxide [extracellular] ⇌ L-methionine-R-sulfoxide [periplasm] | several | - | - | -
L-methionine R-oxide transport via ABC system, periplasmatic | ATP [cytoplasm] + H2O [cytoplasm] + L-methionine-R-sulfoxide [periplasm] → ADP [cytoplasm] + H+ [cytoplasm] + L-methionine-R-sulfoxide [cytoplasm] + phosphate [cytoplasm] | several | - | - | -
L-Methionine Sulfoxide diffusion extracellular to periplasm | L-Methionine Sulfoxide [extracellular] ⇌ L-Methionine Sulfoxide [periplasm] | several | - | - | -
L-methionine S-oxide transport via ABC system, periplasmatic | ATP [cytoplasm] + H2O [cytoplasm] + L-Methionine Sulfoxide [periplasm] → ADP [cytoplasm] + H+ [cytoplasm] + L-Methionine Sulfoxide [cytoplasm] + phosphate [cytoplasm] | several | - | - | -
D-Methionine diffusion extracellular to periplasm | D-Methionine [extracellular] ⇌ D-Methionine [periplasm] | several | - | - | -
D-methionine transport via ABC system, periplasmatic | ATP [cytoplasm] + H2O [cytoplasm] + D-Methionine [periplasm] → ADP [cytoplasm] + H+ [cytoplasm] + D-Methionine [cytoplasm] + phosphate [cytoplasm] | several | - | - | -
L-methionine diffusion extracellular to periplasm | L-methionine [extracellular] ⇌ L-methionine [periplasm] | several | - | - | -
L-methionine reversible transport via proton symport, periplasmatic | H+ [periplasm] + L-methionine [periplasm] ⇌ H+ [cytoplasm] + L-methionine [cytoplasm] | several | - | - | -
magnesium diffusion extracellular to periplasm | magnesium [extracellular] ⇌ magnesium [periplasm] | several | - | - | -
magnesium transport via ABC system, periplasmatic | ATP [cytoplasm] + H2O [cytoplasm] + magnesium [periplasm] → ADP [cytoplasm] + H+ [cytoplasm] + magnesium [cytoplasm] + phosphate [cytoplasm] | several | - | - | -
magnesium transport in/out via permease (no H+), periplasmatic | magnesium [cytoplasm] ⇌ magnesium [periplasm] | several | - | - | -
Menaquinone Secretion/ Uptake (Menaquinone 8), periplasmatic | Menaquinone 8 [cytoplasm] ⇌ Menaquinone 8 [periplasm] | several | - | - | -
Menaquinone 8 diffusion extracellular to periplasm | Menaquinone 8 [extracellular] ⇌ Menaquinone 8 [periplasm] | several | - | - | -
Mn2+ diffusion extracellular to periplasm | Mn2+ [extracellular] ⇌ Mn2+ [periplasm] | several | - | - | -
manganese transport via ABC system, periplasmatic | ATP [cytoplasm] + H2O [cytoplasm] + Mn2+ [periplasm] → ADP [cytoplasm] + H+ [cytoplasm] + Mn2+ [cytoplasm] + phosphate [cytoplasm] | several | - | - | -
Menaquinone 7 diffusion extracellular to periplasm | Menaquinone 7 [extracellular] ⇌ Menaquinone 7 [periplasm] | several | - | - | -
Sodium diffusion extracellular to periplasm | Sodium [extracellular] ⇌ Sodium [periplasm] | several | - | - | -
Nicotinic acid transport by proton symport reversible, periplasmatic | H+ [cytoplasm] + Nicotinate [cytoplasm] ⇌ H+ [periplasm] + Nicotinate [periplasm] | several | - | - | -
Nicotinate diffusion extracellular to periplasm | Nicotinate [extracellular] ⇌ Nicotinate [periplasm] | several | - | - | -
nark, periplasmatic | Nitrite [cytoplasm] → Nitrite [periplasm] | several | - | - | -
Nitrite diffusion extracellular to periplasm | Nitrite [extracellular] ⇌ Nitrite [periplasm] | several | - | - | -
sodium transport out via proton antiport, periplasmatic | H+ [periplasm] + Sodium [cytoplasm] → H+ [cytoplasm] + Sodium [periplasm] | several | - | - | -
Nicotinamide transport by proton symport reversible, periplasmatic | H+ [cytoplasm] + Nicotinamide [cytoplasm] ⇌ H+ [periplasm] + Nicotinamide [periplasm] | several | - | - | -
Nicotinamide diffusion extracellular to periplasm | Nicotinamide [extracellular] ⇌ Nicotinamide [periplasm] | several | - | - | -
Transport of Ammonium ion, periplasmatic | Ammonium [periplasm] ⇌ Ammonium [cytoplasm] | several | - | - | -
Ammonium diffusion extracellular to periplasm | Ammonium [extracellular] ⇌ Ammonium [periplasm] | several | - | - | -
nickel diffusion extracellular to periplasm | nickel [extracellular] ⇌ nickel [periplasm] | several | - | - | -
nickel transport via ABC system, periplasmatic | ATP [cytoplasm] + H2O [cytoplasm] + nickel [periplasm] → ADP [cytoplasm] + H+ [cytoplasm] + nickel [cytoplasm] + phosphate [cytoplasm] | several | - | - | -
O2 diffusion extracellular to periplasm | O2 [extracellular] ⇌ O2 [periplasm] | several | - | - | -
O2 Transport (Diffusion), periplasmatic | O2 [periplasm] ⇌ O2 [cytoplasm] | several | - | - | -
octadecanoate (n-C18:0) diffusion extracellular to periplasm | octadecanoate (n-C18:0) [extracellular] ⇌ octadecanoate (n-C18:0) [periplasm] | several | - | - | -
Fatty Acid Transport via Diffusion, periplasmatic | octadecanoate (n-C18:0) [periplasm] ⇌ octadecanoate (n-C18:0) [cytoplasm] | several | - | - | -
Lead diffusion extracellular to periplasm | Lead [extracellular] ⇌ Lead [periplasm] | several | - | - | -
Lead (Pb+2) ABC transporter, periplasmatic | ATP [cytoplasm] + H2O [cytoplasm] + Lead [cytoplasm] → ADP [cytoplasm] + H+ [cytoplasm] + Lead [periplasm] + phosphate [cytoplasm] | several | - | - | -
L-phenylalanine diffusion extracellular to periplasm | L-phenylalanine [extracellular] ⇌ L-phenylalanine [periplasm] | several | - | - | -
L-phenylalanine reversible transport via proton symport, periplasmatic | H+ [periplasm] + L-phenylalanine [periplasm] ⇌ H+ [cytoplasm] + L-phenylalanine [cytoplasm] | several | - | - | -
Pimelate diffusion extracellular to periplasm | Pimelate [extracellular] ⇌ Pimelate [periplasm] | several | - | - | -
pimelate transport via diffusion, reversible, periplasmatic | Pimelate [periplasm] ⇌ Pimelate [cytoplasm] | several | - | - | -
Transport of Orthophosphate, periplasmatic | H+ [periplasm] + phosphate [periplasm] ⇌ H+ [cytoplasm] + phosphate [cytoplasm] | several | - | - | -
hydrogenphosphate diffusion extracellular to periplasm | phosphate [extracellular] ⇌ phosphate [periplasm] | several | - | - | -
(R)-Pantothenate diffusion extracellular to periplasm | (R)-Pantothenate [extracellular] ⇌ (R)-Pantothenate [periplasm] | several | - | - | -
Pantothenate sodium symporter, periplasmatic | Sodium [periplasm] + (R)-Pantothenate [periplasm] → Sodium [cytoplasm] + (R)-Pantothenate [cytoplasm] | several | - | - | -
Diphosphate export via proton symport, periplasmatic | H+ [cytoplasm] + Diphosphate [cytoplasm] → H+ [periplasm] + Diphosphate [periplasm] | several | - | - | -
Diphosphate diffusion extracellular to periplasm | Diphosphate [extracellular] ⇌ Diphosphate [periplasm] | several | - | - | -
L-proline diffusion extracellular to periplasm | L-proline [extracellular] ⇌ L-proline [periplasm] | several | - | - | -
L-proline transport via ABC system, periplasmatic | ATP [cytoplasm] + H2O [cytoplasm] + L-proline [periplasm] → ADP [cytoplasm] + H+ [cytoplasm] + phosphate [cytoplasm] + L-proline [cytoplasm] | several | - | - | -
L-Proline Reversible Transport via Proton Symport, periplasmatic | H+ [periplasm] + L-proline [periplasm] ⇌ H+ [cytoplasm] + L-proline [cytoplasm] | several | - | - | -
Na+/Proline-L Symporter, periplasmatic | Sodium [periplasm] + L-proline [periplasm] → Sodium [cytoplasm] + L-proline [cytoplasm] | several | - | - | -
Putrescine diffusion extracellular to periplasm | Putrescine [extracellular] ⇌ Putrescine [periplasm] | several | - | - | -
putrescine transport in via proton symport, periplasmatic | H+ [periplasm] + Putrescine [periplasm] → H+ [cytoplasm] + Putrescine [cytoplasm] | several | - | - | -
Pyridoxine diffusion extracellular to periplasm | Pyridoxine [extracellular] ⇌ Pyridoxine [periplasm] | several | - | - | -
Pyridoxine transport via ECF transporter, periplasmatic | ATP [cytoplasm] + H2O [cytoplasm] + Pyridoxine [periplasm] → ADP [cytoplasm] + H+ [cytoplasm] + phosphate [cytoplasm] + Pyridoxine [cytoplasm] | several | - | - | -
Pyridoxal diffusion extracellular to periplasm | Pyridoxal [extracellular] ⇌ Pyridoxal [periplasm] | several | - | - | -
Transport of Pyridoxal , periplasmatic | Pyridoxal [periplasm] ⇌ Pyridoxal [cytoplasm] | several | - | - | -
pyruvate diffusion extracellular to periplasm | Pyruvate [extracellular] ⇌ Pyruvate [periplasm] | several | - | - | -
Transport of Pyruvate Reversible via Proton Symport, periplasmatic | H+ [periplasm] + Pyruvate [periplasm] ⇌ H+ [cytoplasm] + Pyruvate [cytoplasm] | several | - | - | -
Ubiquinone-8 diffusion extracellular to periplasm | Ubiquinone-8 [extracellular] ⇌ Ubiquinone-8 [periplasm] | several | - | - | -
Riboflavin diffusion extracellular to periplasm | Riboflavin [extracellular] ⇌ Riboflavin [periplasm] | several | - | - | -
riboflavin transport in via proton symport reversible, periplasmatic | H+ [periplasm] + Riboflavin [periplasm] ⇌ H+ [cytoplasm] + Riboflavin [cytoplasm] | several | - | - | -
L-serine diffusion extracellular to periplasm | L-serine [extracellular] ⇌ L-serine [periplasm] | several | - | - | -
Major Facilitator (Mfs) Tcdb:2.A.18.8.1, periplasmatic | H+ [periplasm] + L-serine [periplasm] → H+ [cytoplasm] + L-serine [cytoplasm] | several | - | - | -
Major Facilitator (Mfs) Tcdb:2.A.1.44.1, periplasmatic | L-serine [periplasm] ⇌ L-serine [cytoplasm] | several | - | - | -
Siroheme diffusion extracellular to periplasm | Siroheme [extracellular] ⇌ Siroheme [periplasm] | several | - | - | -
sulfate diffusion extracellular to periplasm | sulfate [extracellular] ⇌ sulfate [periplasm] | several | - | - | -
sulfate transport in via proton symport, periplasmatic | H+ [periplasm] + sulfate [periplasm] ⇌ H+ [cytoplasm] + sulfate [cytoplasm] | several | - | - | -
Succinate diffusion extracellular to periplasm | Succinate [extracellular] ⇌ Succinate [periplasm] | several | - | - | -
succinate transport via proton symport, periplasmatic | H+ [periplasm] + Succinate [periplasm] ⇌ H+ [cytoplasm] + Succinate [cytoplasm] | several | - | - | -
Thiamin diffusion extracellular to periplasm | Thiamin [extracellular] ⇌ Thiamin [periplasm] | several | - | - | -
Thymidine diffusion extracellular to periplasm | Thymidine [extracellular] ⇌ Thymidine [periplasm] | several | - | - | -
Thymidine Transport in via Proton Symport Reversible, periplasmatic | H+ [periplasm] + Thymidine [periplasm] ⇌ H+ [cytoplasm] + Thymidine [cytoplasm] | several | - | - | -
L-tryptophan diffusion extracellular to periplasm | L-tryptophan [extracellular] ⇌ L-tryptophan [periplasm] | several | - | - | -
L-tyrosine diffusion extracellular to periplasm | L-tyrosine [extracellular] ⇌ L-tyrosine [periplasm] | several | - | - | -
uracil diffusion extracellular to periplasm | uracil [extracellular] ⇌ uracil [periplasm] | several | - | - | -
Urea diffusion extracellular to periplasm | Urea [extracellular] ⇌ Urea [periplasm] | several | - | - | -
Urea Transport via Facilitate Diffusion, periplasmatic | Urea [periplasm] ⇌ Urea [cytoplasm] | several | - | - | -
Uridine diffusion extracellular to periplasm | Uridine [extracellular] ⇌ Uridine [periplasm] | several | - | - | -
Uridine Transport in via Proton Symport Reversible, periplasmatic | H+ [periplasm] + Uridine [periplasm] ⇌ H+ [cytoplasm] + Uridine [cytoplasm] | several | - | - | -
L-valine diffusion extracellular to periplasm | L-valine [extracellular] ⇌ L-valine [periplasm] | several | - | - | -
L-valine reversible transport via proton symport, periplasmatic | H+ [periplasm] + L-valine [periplasm] ⇌ H+ [cytoplasm] + L-valine [cytoplasm] | several | - | - | -
Zinc diffusion extracellular to periplasm | Zinc [extracellular] ⇌ Zinc [periplasm] | several | - | - | -
zinc transport via ABC system, periplasmatic | ATP [cytoplasm] + H2O [cytoplasm] + Zinc [periplasm] → ADP [cytoplasm] + H+ [cytoplasm] + phosphate [cytoplasm] + Zinc [cytoplasm] | several | 3.6.3.5 | - | -

Subsystem: Transport, periplasmatic